Lipoic acid metabolism - Staphylococcus chromogenes
KEGG pathway schr00785
Organism: Staphylococcus chromogenes (Prokaryotes > Bacteria > Bacilli > Staphylococcus)
Projected from a reference pathway through KEGG orthologs, so not all of it need apply to this organism.
Class: Metabolism > Metabolism of cofactors and vitamins

Pyruvate oxidation, pyruvate => acetyl-CoA (module M00307, complete in this genome)
1. Pyruvate + Thiamin diphosphate => 2-(alpha-Hydroxyethyl)thiamine diphosphate. Pyruvate + Thiamin diphosphate <=> 2-(alpha-Hydroxyethyl)thiamine diphosphate + CO2 (R00014, EC 1.2.4.1). Catalysed by pyruvate dehydrogenase E1 component subunit alpha: pdhA (DWB92_08330); pyruvate dehydrogenase E1 component subunit beta: DWB92_08325.
2. 2-(alpha-Hydroxyethyl)thiamine diphosphate + Enzyme N6-(lipoyl)lysine <=> [Dihydrolipoyllysine-residue acetyltransferase] S-acetyldihydrolipoyllysine + Thiamin diphosphate (R03270, EC 1.2.4.1). Catalysed by pyruvate dehydrogenase E1 component subunit alpha: pdhA; pyruvate dehydrogenase E1 component subunit beta: DWB92_08325.
3. [Dihydrolipoyllysine-residue acetyltransferase] S-acetyldihydrolipoyllysine => Acetyl-CoA + Enzyme N6-(dihydrolipoyl)lysine. Acetyl-CoA + Enzyme N6-(dihydrolipoyl)lysine <=> CoA + [Dihydrolipoyllysine-residue acetyltransferase] S-acetyldihydrolipoyllysine (R02569, EC 2.3.1.12). Catalysed by pyruvate dehydrogenase E2 component (dihydrolipoyllysine-residue acetyltransferase): DWB92_08320.
Alternative to steps 1-3: Pyruvate => Acetyl-CoA. Pyruvate + CoA + NAD+ <=> Acetyl-CoA + CO2 + NADH + H+ (R00209, EC 1.2.1.104). Catalysed by pyruvate dehydrogenase E1 component subunit alpha: pdhA; pyruvate dehydrogenase E1 component subunit beta: DWB92_08325; dihydrolipoyl dehydrogenase: lpdA (DWB92_06510), lpdA (DWB92_08315); pyruvate dehydrogenase E2 component (dihydrolipoyllysine-residue acetyltransferase): DWB92_08320.
4. Enzyme N6-(dihydrolipoyl)lysine <=> Enzyme N6-(lipoyl)lysine. Enzyme N6-(dihydrolipoyl)lysine + NAD+ <=> Enzyme N6-(lipoyl)lysine + NADH + H+ (R07618, EC 1.8.1.4). Catalysed by dihydrolipoyl dehydrogenase: lpdA.

Glycine cleavage system (module M00621, complete in this genome)
1. Glycine + Lipoylprotein <=> [Protein]-S8-aminomethyldihydrolipoyllysine + CO2 (R03425, EC 1.4.4.2). Catalysed by glycine cleavage system P protein (glycine dehydrogenase) subunit 1: DWB92_06410; glycine cleavage system P protein (glycine dehydrogenase) subunit 2: DWB92_06415.
2. [Protein]-S8-aminomethyldihydrolipoyllysine + Tetrahydrofolate <=> Dihydrolipoylprotein + 5,10-Methylenetetrahydrofolate + Ammonia (R04125, EC 2.1.2.10). Catalysed by glycine cleavage system T protein (aminomethyltransferase): gcvT (DWB92_06405).
3. Dihydrolipoylprotein <=> Lipoylprotein. Dihydrolipoylprotein + NAD+ <=> Lipoylprotein + NADH + H+ (R03815, EC 1.8.1.4). Catalysed by dihydrolipoyl dehydrogenase: lpdA.
4. From the substrate of step 2: Glycine + Tetrahydrofolate => Ammonia + 5,10-Methylenetetrahydrofolate. Glycine + Tetrahydrofolate + NAD+ <=> 5,10-Methylenetetrahydrofolate + Ammonia + CO2 + NADH + H+ (R01221, EC 1.4.1.27). Catalysed by glycine cleavage system P protein (glycine dehydrogenase) subunit 1: DWB92_06410; glycine cleavage system P protein (glycine dehydrogenase) subunit 2: DWB92_06415; dihydrolipoyl dehydrogenase: lpdA; glycine cleavage system T protein (aminomethyltransferase): gcvT; glycine cleavage system H protein: gcvH (DWB92_09845).

Lipoic acid biosynthesis, animals and bacteria, octanoyl-ACP => dihydrolipoyl-H => dihydrolipoyl-E2 (module M00883, complete in this genome)
1. Octanoyl-[acp] => [Glycine cleavage system H]-N6-octanoyl-L-lysine. Octanoyl-[acp] + Glycine cleavage system H <=> [Glycine cleavage system H]-N6-octanoyl-L-lysine + Acyl-carrier protein (R12428, EC 2.3.1.181). Catalysed by lipoyl(octanoyl) transferase: DWB92_06425.
2. [Glycine cleavage system H]-N6-octanoyl-L-lysine => Dihydrolipoylprotein. [Glycine cleavage system H]-N6-octanoyl-L-lysine + [Fe-S] cluster scaffold protein carrying a [4Fe-4S]2+ cluster + 2 S-Adenosyl-L-methionine + 2 Reduced [2Fe-2S] ferredoxin + 8 H+ <=> Dihydrolipoylprotein + [Fe-S] cluster scaffold protein + 2 Hydrogen sulfide + 4 Fe2+ + 2 L-Methionine + 2 5'-Deoxyadenosine + 2 Oxidized [2Fe-2S] ferredoxin (R12424, EC 2.8.1.8). Catalysed by lipoyl synthase: lipA (DWB92_09465).
3. Dihydrolipoylprotein => Enzyme N6-(dihydrolipoyl)lysine. Dihydrolipoylprotein + Lipoyl-carrier protein E2 <=> Glycine cleavage system H + Enzyme N6-(dihydrolipoyl)lysine (R12432, EC 2.3.1.204). Catalysed by lipoyl-[GcvH]:protein N-lipoyltransferase: DWB92_10865.

Further reactions
[Lipoyl-carrier protein E2]-N6-octanoyl-L-lysine => Enzyme N6-(dihydrolipoyl)lysine. [Lipoyl-carrier protein E2]-N6-octanoyl-L-lysine + [Fe-S] cluster scaffold protein carrying a [4Fe-4S]2+ cluster + 2 S-Adenosyl-L-methionine + 2 Reduced [2Fe-2S] ferredoxin + 8 H+ <=> Enzyme N6-(dihydrolipoyl)lysine + [Fe-S] cluster scaffold protein + 2 Hydrogen sulfide + 4 Fe2+ + 2 L-Methionine + 2 5'-Deoxyadenosine + 2 Oxidized [2Fe-2S] ferredoxin (R12423, EC 2.8.1.8). Catalysed by lipoyl synthase: lipA.
2-Oxoglutarate + Thiamin diphosphate => 3-Carboxy-1-hydroxypropyl-ThPP. 2-Oxoglutarate + Thiamin diphosphate <=> 3-Carboxy-1-hydroxypropyl-ThPP + CO2 (R00621, EC 1.2.4.2). Catalysed by 2-oxoglutarate dehydrogenase E1 component: DWB92_06920.
3-Carboxy-1-hydroxypropyl-ThPP + Enzyme N6-(lipoyl)lysine <=> [Dihydrolipoyllysine-residue succinyltransferase] S-succinyldihydrolipoyllysine + Thiamin diphosphate (R03316, EC 1.2.4.2). Catalysed by 2-oxoglutarate dehydrogenase E1 component: DWB92_06920.
Links Thiamin diphosphate + 3-Methyl-2-oxobutanoic acid and 2-Methyl-1-hydroxypropyl-ThPP. 3-Methyl-2-oxobutanoic acid + Thiamin diphosphate <=> 2-Methyl-1-hydroxypropyl-ThPP + CO2 (R07599, EC 1.2.4.4). Catalysed by 2-oxoisovalerate dehydrogenase E1 component subunit alpha: DWB92_06515; 2-oxoisovalerate dehydrogenase E1 component subunit beta: DWB92_06520.
Links 2-Methyl-1-hydroxypropyl-ThPP + Enzyme N6-(lipoyl)lysine and Thiamin diphosphate + [Dihydrolipoyllysine-residue (2-methylpropanoyl)transferase] S-(2-methylpropanoyl)dihydrolipoyllysine. 2-Methyl-1-hydroxypropyl-ThPP + Enzyme N6-(lipoyl)lysine <=> [Dihydrolipoyllysine-residue (2-methylpropanoyl)transferase] S-(2-methylpropanoyl)dihydrolipoyllysine + Thiamin diphosphate (R07600, EC 1.2.4.4). Catalysed by 2-oxoisovalerate dehydrogenase E1 component subunit alpha: DWB92_06515; 2-oxoisovalerate dehydrogenase E1 component subunit beta: DWB92_06520.
Links Thiamin diphosphate + 4-Methyl-2-oxopentanoate and 3-Methyl-1-hydroxybutyl-ThPP. 4-Methyl-2-oxopentanoate + Thiamin diphosphate <=> 3-Methyl-1-hydroxybutyl-ThPP + CO2 (R07601, EC 1.2.4.4). Catalysed by 2-oxoisovalerate dehydrogenase E1 component subunit alpha: DWB92_06515; 2-oxoisovalerate dehydrogenase E1 component subunit beta: DWB92_06520.
Links 3-Methyl-1-hydroxybutyl-ThPP + Enzyme N6-(lipoyl)lysine and Thiamin diphosphate + [Dihydrolipoyllysine-residue (2-methylpropanoyl)transferase] S-(3-methylbutanoyl)dihydrolipoyllysine. 3-Methyl-1-hydroxybutyl-ThPP + Enzyme N6-(lipoyl)lysine <=> [Dihydrolipoyllysine-residue (2-methylpropanoyl)transferase] S-(3-methylbutanoyl)dihydrolipoyllysine + Thiamin diphosphate (R07602, EC 1.2.4.4). Catalysed by 2-oxoisovalerate dehydrogenase E1 component subunit alpha: DWB92_06515; 2-oxoisovalerate dehydrogenase E1 component subunit beta: DWB92_06520.
Links Thiamin diphosphate + (S)-3-Methyl-2-oxopentanoic acid and 2-Methyl-1-hydroxybutyl-ThPP. (S)-3-Methyl-2-oxopentanoic acid + Thiamin diphosphate <=> 2-Methyl-1-hydroxybutyl-ThPP + CO2 (R07603, EC 1.2.4.4). Catalysed by 2-oxoisovalerate dehydrogenase E1 component subunit alpha: DWB92_06515; 2-oxoisovalerate dehydrogenase E1 component subunit beta: DWB92_06520.
Links 2-Methyl-1-hydroxybutyl-ThPP + Enzyme N6-(lipoyl)lysine and Thiamin diphosphate + [Dihydrolipoyllysine-residue (2-methylpropanoyl)transferase] S-(2-methylbutanoyl)dihydrolipoyllysine. 2-Methyl-1-hydroxybutyl-ThPP + Enzyme N6-(lipoyl)lysine <=> [Dihydrolipoyllysine-residue (2-methylpropanoyl)transferase] S-(2-methylbutanoyl)dihydrolipoyllysine + Thiamin diphosphate (R07604, EC 1.2.4.4). Catalysed by 2-oxoisovalerate dehydrogenase E1 component subunit alpha: DWB92_06515; 2-oxoisovalerate dehydrogenase E1 component subunit beta: DWB92_06520.
[Dihydrolipoyllysine-residue succinyltransferase] S-glutaryldihydrolipoyllysine => Enzyme N6-(dihydrolipoyl)lysine + Glutaryl-CoA. Glutaryl-CoA + Enzyme N6-(dihydrolipoyl)lysine <=> CoA + [Dihydrolipoyllysine-residue succinyltransferase] S-glutaryldihydrolipoyllysine (R02571, EC 2.3.1.61). Catalysed by 2-oxoglutarate dehydrogenase E2 component (dihydrolipoamide succinyltransferase): sucB (DWB92_06925).
[Dihydrolipoyllysine-residue succinyltransferase] S-succinyldihydrolipoyllysine => Succinyl-CoA + Enzyme N6-(dihydrolipoyl)lysine. Succinyl-CoA + Enzyme N6-(dihydrolipoyl)lysine <=> CoA + [Dihydrolipoyllysine-residue succinyltransferase] S-succinyldihydrolipoyllysine (R02570, EC 2.3.1.61). Catalysed by 2-oxoglutarate dehydrogenase E2 component (dihydrolipoamide succinyltransferase): sucB.
(R)-Lipoate => Lipoyl-AMP. ATP + (R)-Lipoate <=> Diphosphate + Lipoyl-AMP (R07770, EC 6.3.1.20). Catalysed by lipoate---protein ligase: DWB92_08970.
Octanoic acid => [Lipoyl-carrier protein E2]-N6-octanoyl-L-lysine. ATP + Octanoic acid + Lipoyl-carrier protein E2 <=> [Lipoyl-carrier protein E2]-N6-octanoyl-L-lysine + AMP + Diphosphate (R12429, EC 6.3.1.20). Catalysed by lipoate---protein ligase: DWB92_08970.
(R)-Lipoate => Lipoylprotein. ATP + (R)-Lipoate + Glycine cleavage system H <=> Lipoylprotein + AMP + Diphosphate (R12433, EC 6.3.1.20). Catalysed by lipoate---protein ligase: DWB92_08970.
Dihydrolipoate => Dihydrolipoyl-AMP. ATP + Dihydrolipoate <=> Dihydrolipoyl-AMP + Diphosphate (R12434). Catalysed by lipoate---protein ligase: DWB92_08970.
(R)-Lipoate => Enzyme N6-(lipoyl)lysine. ATP + (R)-Lipoate + Lipoyl-carrier protein E2 <=> Enzyme N6-(lipoyl)lysine + AMP + Diphosphate (R12449, EC 6.3.1.20). Catalysed by lipoate---protein ligase: DWB92_08970.

Modules complete in this genome
Glycine cleavage system (M00621)
Pyruvate oxidation, pyruvate => acetyl-CoA (M00307)
Lipoic acid biosynthesis, animals and bacteria, octanoyl-ACP => dihydrolipoyl-H => dihydrolipoyl-E2 (M00883)
